Carbon fixation in photosynthetic organisms - Campylobacter lari RM2100
KEGG pathway cla00710
Organism: Campylobacter lari RM2100 (Prokaryotes > Bacteria > Campylobacterota > Campylobacter)
Projected from a reference pathway through KEGG orthologs, so not all of it need apply to this organism.
Class: Metabolism > Energy metabolism

[Reductive pentose phosphate cycle (Calvin cycle) (module M00165, partly present)]
(1) CO2 + D-Ribulose 1,5-bisphosphate => 3-Phospho-D-glycerate. Reaction R00024. No gene is listed for this step.
(2) 3-Phospho-D-glycerate => 3-Phospho-D-glyceroyl phosphate. ATP + 3-Phospho-D-glycerate <=> ADP + 3-Phospho-D-glyceroyl phosphate (R01512, EC 2.7.2.3). Catalysed by phosphoglycerate kinase: pgk (CLA_0416).
(3) 3-Phospho-D-glyceroyl phosphate => D-Glyceraldehyde 3-phosphate. D-Glyceraldehyde 3-phosphate + Orthophosphate + NAD+ <=> 3-Phospho-D-glyceroyl phosphate + NADH + H+ (R01061, EC 1.2.1.12). Catalysed by glyceraldehyde 3-phosphate dehydrogenase (phosphorylating): gapA (CLA_0417).
(4) D-Glyceraldehyde 3-phosphate <=> Glycerone phosphate (R01015, EC 5.3.1.1). Catalysed by triosephosphate isomerase (TIM): tpiA (CLA_0415).
(5) D-Glyceraldehyde 3-phosphate + Glycerone phosphate => D-Fructose 1,6-bisphosphate. D-Fructose 1,6-bisphosphate <=> Glycerone phosphate + D-Glyceraldehyde 3-phosphate (R01068, EC 4.1.2.13). Catalysed by fructose-bisphosphate aldolase, class II: fbaA (CLA_0913).
(6) D-Fructose 1,6-bisphosphate => D-Fructose 6-phosphate. D-Fructose 1,6-bisphosphate + H2O <=> D-Fructose 6-phosphate + Orthophosphate (R00762, EC 3.1.3.11). Catalysed by fructose-1,6-bisphosphatase I: fbp (CLA_0722).
(7) D-Fructose 6-phosphate + D-Glyceraldehyde 3-phosphate <=> D-Erythrose 4-phosphate + D-Xylulose 5-phosphate (R01067, EC 2.2.1.1). Catalysed by transketolase: tkt (CLA_0116).
(8) D-Erythrose 4-phosphate + Glycerone phosphate => Sedoheptulose 1,7-bisphosphate. Sedoheptulose 1,7-bisphosphate <=> Glycerone phosphate + D-Erythrose 4-phosphate (R01829, EC 4.1.2.13). Catalysed by fructose-bisphosphate aldolase, class II: fbaA.
(9) From the product of step 7: D-Erythrose 4-phosphate + D-Fructose 6-phosphate => Sedoheptulose 7-phosphate + D-Glyceraldehyde 3-phosphate. Sedoheptulose 7-phosphate + D-Glyceraldehyde 3-phosphate <=> D-Erythrose 4-phosphate + D-Fructose 6-phosphate (R08575, EC 2.2.1.2). Catalysed by transaldolase: tal (CLA_1365).
(10) From the product of step 8: Sedoheptulose 1,7-bisphosphate => Sedoheptulose 7-phosphate. Reaction R01845. No gene is listed for this step.
(11) Sedoheptulose 7-phosphate + D-Glyceraldehyde 3-phosphate <=> D-Ribose 5-phosphate + D-Xylulose 5-phosphate (R01641, EC 2.2.1.1). Catalysed by transketolase: tkt.
(12) D-Ribose 5-phosphate <=> D-Ribulose 5-phosphate (R01056, EC 5.3.1.6). Catalysed by ribose 5-phosphate isomerase B: rpiB (CLA_0682).
(13) From the product of step 11: D-Xylulose 5-phosphate => D-Ribulose 5-phosphate. D-Ribulose 5-phosphate <=> D-Xylulose 5-phosphate (R01529, EC 5.1.3.1). Catalysed by ribulose-phosphate 3-epimerase: rpe (CLA_1028).
(14) D-Ribulose 5-phosphate => D-Ribulose 1,5-bisphosphate. Reaction R01523. No gene is listed for this step.

[Further reactions]
Oxaloacetate => (S)-Malate. (S)-Malate + NAD+ <=> Oxaloacetate + NADH + H+ (R00342, EC 1.1.1.37). Catalysed by malate dehydrogenase: mdh (CLA_0818).
Oxaloacetate => Phosphoenolpyruvate. ATP + Oxaloacetate <=> ADP + Phosphoenolpyruvate + CO2 (R00341, EC 4.1.1.49). Catalysed by phosphoenolpyruvate carboxykinase (ATP): pckA (CLA_1196).
(S)-Malate <=> Pyruvate + CO2. (S)-Malate + NADP+ <=> Pyruvate + CO2 + NADPH + H+ (R00216, EC 1.1.1.40). Catalysed by malate dehydrogenase (oxaloacetate-decarboxylating)(NADP+): mez (CLA_1292).
